A KEGG organism pathway
Organism: Salegentibacter mishustinae (Prokaryotes > Bacteria > Bacteroidota > Salegentibacter)
The steps and any description are KEGG's general ones. This genome's genes are matched to them by orthology.

Reaction sequence 1:
(1) Pyruvate + Thiamin diphosphate => 2-(alpha-Hydroxyethyl)thiamine diphosphate. Pyruvate + Thiamin diphosphate <=> 2-(alpha-Hydroxyethyl)thiamine diphosphate + CO2 (R00014, EC 1.2.4.1). Catalysed by pyruvate dehydrogenase E1 component subunit alpha: pdhA (LDL76_02790); pyruvate dehydrogenase E1 component subunit beta: LDL76_08180; pyruvate dehydrogenase E1 component: aceE (LDL76_04510).
(2) 2-(alpha-Hydroxyethyl)thiamine diphosphate + Enzyme N6-(lipoyl)lysine <=> [Dihydrolipoyllysine-residue acetyltransferase] S-acetyldihydrolipoyllysine + Thiamin diphosphate (R03270, EC 1.2.4.1). Catalysed by pyruvate dehydrogenase E1 component subunit alpha: pdhA; pyruvate dehydrogenase E1 component subunit beta: LDL76_08180; pyruvate dehydrogenase E1 component: aceE.
(3) [Dihydrolipoyllysine-residue acetyltransferase] S-acetyldihydrolipoyllysine => Acetyl-CoA + Enzyme N6-(dihydrolipoyl)lysine. Acetyl-CoA + Enzyme N6-(dihydrolipoyl)lysine <=> CoA + [Dihydrolipoyllysine-residue acetyltransferase] S-acetyldihydrolipoyllysine (R02569, EC 2.3.1.12). Catalysed by pyruvate dehydrogenase E2 component (dihydrolipoyllysine-residue acetyltransferase): LDL76_02785, LDL76_04505.
Alternative to steps 1-3: Pyruvate => Acetyl-CoA. Pyruvate + CoA + NAD+ <=> Acetyl-CoA + CO2 + NADH + H+ (R00209, EC 1.2.1.104). Catalysed by pyruvate dehydrogenase E1 component subunit alpha: pdhA; pyruvate dehydrogenase E1 component subunit beta: LDL76_08180; pyruvate dehydrogenase E1 component: aceE; dihydrolipoyl dehydrogenase: lpdA (LDL76_04500), lpdA (LDL76_07675), lpdA (LDL76_11535), lpdA (LDL76_11870); pyruvate dehydrogenase E2 component (dihydrolipoyllysine-residue acetyltransferase): LDL76_02785, LDL76_04505.
(4) Enzyme N6-(dihydrolipoyl)lysine <=> Enzyme N6-(lipoyl)lysine. Enzyme N6-(dihydrolipoyl)lysine + NAD+ <=> Enzyme N6-(lipoyl)lysine + NADH + H+ (R07618, EC 1.8.1.4). Catalysed by dihydrolipoyl dehydrogenase: lpdA.

Reaction sequence 2:
(1) Octanoyl-[acp] => [Lipoyl-carrier protein E2]-N6-octanoyl-L-lysine. Octanoyl-[acp] + Lipoyl-carrier protein E2 <=> [Lipoyl-carrier protein E2]-N6-octanoyl-L-lysine + Acyl-carrier protein (R12427, EC 2.3.1.181). Catalysed by lipoyl(octanoyl) transferase: lipB (LDL76_07360).
(2) [Lipoyl-carrier protein E2]-N6-octanoyl-L-lysine => Enzyme N6-(dihydrolipoyl)lysine. [Lipoyl-carrier protein E2]-N6-octanoyl-L-lysine + [Fe-S] cluster scaffold protein carrying a [4Fe-4S]2+ cluster + 2 S-Adenosyl-L-methionine + 2 Reduced [2Fe-2S] ferredoxin + 8 H+ <=> Enzyme N6-(dihydrolipoyl)lysine + [Fe-S] cluster scaffold protein + 2 Hydrogen sulfide + 4 Fe2+ + 2 L-Methionine + 2 5'-Deoxyadenosine + 2 Oxidized [2Fe-2S] ferredoxin (R12423, EC 2.8.1.8). Catalysed by lipoyl synthase: lipA (LDL76_10455).
(3) From the substrate of step 1: Octanoyl-[acp] => [Glycine cleavage system H]-N6-octanoyl-L-lysine. Octanoyl-[acp] + Glycine cleavage system H <=> [Glycine cleavage system H]-N6-octanoyl-L-lysine + Acyl-carrier protein (R12428, EC 2.3.1.181). Catalysed by lipoyl(octanoyl) transferase: lipB.
(4) [Glycine cleavage system H]-N6-octanoyl-L-lysine => Dihydrolipoylprotein. [Glycine cleavage system H]-N6-octanoyl-L-lysine + [Fe-S] cluster scaffold protein carrying a [4Fe-4S]2+ cluster + 2 S-Adenosyl-L-methionine + 2 Reduced [2Fe-2S] ferredoxin + 8 H+ <=> Dihydrolipoylprotein + [Fe-S] cluster scaffold protein + 2 Hydrogen sulfide + 4 Fe2+ + 2 L-Methionine + 2 5'-Deoxyadenosine + 2 Oxidized [2Fe-2S] ferredoxin (R12424, EC 2.8.1.8). Catalysed by lipoyl synthase: lipA.

Reaction sequence 3:
(1) Glycine + Lipoylprotein <=> [Protein]-S8-aminomethyldihydrolipoyllysine + CO2 (R03425, EC 1.4.4.2). Catalysed by glycine cleavage system P protein (glycine dehydrogenase): gcvP (LDL76_02725).
(2) [Protein]-S8-aminomethyldihydrolipoyllysine + Tetrahydrofolate <=> Dihydrolipoylprotein + 5,10-Methylenetetrahydrofolate + Ammonia (R04125, EC 2.1.2.10). Catalysed by glycine cleavage system T protein (aminomethyltransferase): gcvT (LDL76_15425).
(3) Dihydrolipoylprotein <=> Lipoylprotein. Dihydrolipoylprotein + NAD+ <=> Lipoylprotein + NADH + H+ (R03815, EC 1.8.1.4). Catalysed by dihydrolipoyl dehydrogenase: lpdA.
(4) From the substrate of step 2: Glycine + Tetrahydrofolate => Ammonia + 5,10-Methylenetetrahydrofolate. Glycine + Tetrahydrofolate + NAD+ <=> 5,10-Methylenetetrahydrofolate + Ammonia + CO2 + NADH + H+ (R01221, EC 1.4.1.27). Catalysed by glycine cleavage system P protein (glycine dehydrogenase): gcvP; dihydrolipoyl dehydrogenase: lpdA; glycine cleavage system T protein (aminomethyltransferase): gcvT; glycine cleavage system H protein: gcvH (LDL76_02910), gcvH (LDL76_03575).

Further reactions:
2-Oxoglutarate + Thiamin diphosphate => 3-Carboxy-1-hydroxypropyl-ThPP. 2-Oxoglutarate + Thiamin diphosphate <=> 3-Carboxy-1-hydroxypropyl-ThPP + CO2 (R00621, EC 1.2.4.2). Catalysed by 2-oxoglutarate dehydrogenase E1 component: LDL76_06575.
3-Carboxy-1-hydroxypropyl-ThPP + Enzyme N6-(lipoyl)lysine <=> [Dihydrolipoyllysine-residue succinyltransferase] S-succinyldihydrolipoyllysine + Thiamin diphosphate (R03316, EC 1.2.4.2). Catalysed by 2-oxoglutarate dehydrogenase E1 component: LDL76_06575.
Links Thiamin diphosphate + 3-Methyl-2-oxobutanoic acid and 2-Methyl-1-hydroxypropyl-ThPP. 3-Methyl-2-oxobutanoic acid + Thiamin diphosphate <=> 2-Methyl-1-hydroxypropyl-ThPP + CO2 (R07599, EC 1.2.4.4). Catalysed by 2-oxoisovalerate dehydrogenase E1 component: LDL76_14550.
Links 2-Methyl-1-hydroxypropyl-ThPP + Enzyme N6-(lipoyl)lysine and Thiamin diphosphate + [Dihydrolipoyllysine-residue (2-methylpropanoyl)transferase] S-(2-methylpropanoyl)dihydrolipoyllysine. 2-Methyl-1-hydroxypropyl-ThPP + Enzyme N6-(lipoyl)lysine <=> [Dihydrolipoyllysine-residue (2-methylpropanoyl)transferase] S-(2-methylpropanoyl)dihydrolipoyllysine + Thiamin diphosphate (R07600, EC 1.2.4.4). Catalysed by 2-oxoisovalerate dehydrogenase E1 component: LDL76_14550.
Links Thiamin diphosphate + 4-Methyl-2-oxopentanoate and 3-Methyl-1-hydroxybutyl-ThPP. 4-Methyl-2-oxopentanoate + Thiamin diphosphate <=> 3-Methyl-1-hydroxybutyl-ThPP + CO2 (R07601, EC 1.2.4.4). Catalysed by 2-oxoisovalerate dehydrogenase E1 component: LDL76_14550.
Links 3-Methyl-1-hydroxybutyl-ThPP + Enzyme N6-(lipoyl)lysine and Thiamin diphosphate + [Dihydrolipoyllysine-residue (2-methylpropanoyl)transferase] S-(3-methylbutanoyl)dihydrolipoyllysine. 3-Methyl-1-hydroxybutyl-ThPP + Enzyme N6-(lipoyl)lysine <=> [Dihydrolipoyllysine-residue (2-methylpropanoyl)transferase] S-(3-methylbutanoyl)dihydrolipoyllysine + Thiamin diphosphate (R07602, EC 1.2.4.4). Catalysed by 2-oxoisovalerate dehydrogenase E1 component: LDL76_14550.
Links Thiamin diphosphate + (S)-3-Methyl-2-oxopentanoic acid and 2-Methyl-1-hydroxybutyl-ThPP. (S)-3-Methyl-2-oxopentanoic acid + Thiamin diphosphate <=> 2-Methyl-1-hydroxybutyl-ThPP + CO2 (R07603, EC 1.2.4.4). Catalysed by 2-oxoisovalerate dehydrogenase E1 component: LDL76_14550.
Links 2-Methyl-1-hydroxybutyl-ThPP + Enzyme N6-(lipoyl)lysine and Thiamin diphosphate + [Dihydrolipoyllysine-residue (2-methylpropanoyl)transferase] S-(2-methylbutanoyl)dihydrolipoyllysine. 2-Methyl-1-hydroxybutyl-ThPP + Enzyme N6-(lipoyl)lysine <=> [Dihydrolipoyllysine-residue (2-methylpropanoyl)transferase] S-(2-methylbutanoyl)dihydrolipoyllysine + Thiamin diphosphate (R07604, EC 1.2.4.4). Catalysed by 2-oxoisovalerate dehydrogenase E1 component: LDL76_14550.
[Dihydrolipoyllysine-residue succinyltransferase] S-glutaryldihydrolipoyllysine => Enzyme N6-(dihydrolipoyl)lysine + Glutaryl-CoA. Glutaryl-CoA + Enzyme N6-(dihydrolipoyl)lysine <=> CoA + [Dihydrolipoyllysine-residue succinyltransferase] S-glutaryldihydrolipoyllysine (R02571, EC 2.3.1.61). Catalysed by 2-oxoglutarate dehydrogenase E2 component (dihydrolipoamide succinyltransferase): odhB (LDL76_06580), LDL76_10980.
[Dihydrolipoyllysine-residue succinyltransferase] S-succinyldihydrolipoyllysine => Succinyl-CoA + Enzyme N6-(dihydrolipoyl)lysine. Succinyl-CoA + Enzyme N6-(dihydrolipoyl)lysine <=> CoA + [Dihydrolipoyllysine-residue succinyltransferase] S-succinyldihydrolipoyllysine (R02570, EC 2.3.1.61). Catalysed by 2-oxoglutarate dehydrogenase E2 component (dihydrolipoamide succinyltransferase): odhB, LDL76_10980.

Name of this pathway: Lipoic acid metabolism - Salegentibacter mishustinae
KEGG pathway smis00785
Class: Metabolism > Metabolism of cofactors and vitamins

Modules complete in this genome:
Glycine cleavage system (M00621)
Pyruvate oxidation, pyruvate => acetyl-CoA (M00307)
Lipoic acid biosynthesis, plants and bacteria, octanoyl-ACP => dihydrolipoyl-E2/H (M00881)
